Pathway: Glycerolipid metabolism - Sinocyclocheilus anshuiensis
KEGG pathway sanh00561
Organism: Sinocyclocheilus anshuiensis (Eukaryotes > Animals > Fishes > Cypriniformes)
The steps and any description are KEGG's general ones. This genome's genes are matched to them by orthology.
Class: Metabolism > Lipid metabolism

[Triacylglycerol biosynthesis (module M00089, complete in this genome)]
Step 1: sn-Glycerol 3-phosphate => 1-Acyl-sn-glycerol 3-phosphate. sn-Glycerol 3-phosphate + Acyl-CoA <=> 1-Acyl-sn-glycerol 3-phosphate + CoA (R00851, EC 2.3.1.15). Catalysed by glycerol-3-phosphate O-acyltransferase 1/2: gpat2 (107657318), 107684126, gpam (107702461); glycerol-3-phosphate O-acyltransferase 3/4: 107658586, 107667588, gpat3 (107681182), 107683875, 107689060, 107702834, 107703471, agpat9l (107704894).
Step 2: 1-Acyl-sn-glycerol 3-phosphate => Phosphatidate. Phosphatidate + CoA <=> 1-Acyl-sn-glycerol 3-phosphate + Acyl-CoA (R02241, EC 2.3.1.51). Catalysed by lysophosphatidate acyltransferase: 107661611, 107675804; lysocardiolipin and lysophospholipid acyltransferase: lclat1 (107683857); lysophospholipid acyltransferase 1/2: 107655319, 107668249, mboat2 (107679816), 107693237; lysophosphatidic acid acyltransferase / lysophosphatidylinositol acyltransferase: 107676863, 107683742, 107692122; lysophosphatidiate acyltransferase: 107665182, agpat5 (107679426).
Step 3: Phosphatidate => 1,2-Diacyl-sn-glycerol. Phosphatidate + H2O <=> 1,2-Diacyl-sn-glycerol + Orthophosphate (R02239, EC 3.1.3.4). Catalysed by phospholipid phosphatase: plpp2a (107655856), 107657212, plpp1b (107661519), 107661820, 107667850, 107670514, 107676990, plpp1a (107685150), 107686491, 107697342, 107699401, 107704593; phosphatidate phosphatase LPIN: 107664080, 107666669, 107674073, lpin1b (107685350), 107686047, 107690826, 107697727; diacylglycerol diphosphate phosphatase / phosphatidate phosphatase: 107664704, plpp5 (107678050), 107687571, 107688790.
Step 4: 1,2-Diacyl-sn-glycerol => Triacylglycerol. Triacylglycerol + CoA <=> 1,2-Diacyl-sn-glycerol + Acyl-CoA (R02251, EC 2.3.1.20). Catalysed by diacylglycerol O-acyltransferase 1: 107655125, 107671724, 107694771, 107704850; diacylglycerol O-acyltransferase 2: 107661213, 107663414, dgat2 (107686128), 107691652.

[Acylglycerol degradation (module M00098, complete in this genome)]
Step 1: Triacylglycerol => 1,2-Diacyl-sn-glycerol. Triacylglycerol + H2O <=> 1,2-Diacyl-sn-glycerol + Fatty acid (R02250, EC 3.1.1.3). Catalysed by bile salt-stimulated lipase: 107662085, 107665230, 107665247; patatin-like phospholipase domain-containing protein 3: pnpla3 (107656255), 107658728, 107679605; patatin-like phospholipase domain-containing protein 2: 107679605, 107665735, pnpla2 (107674849); hepatic triacylglycerol lipase: 107670742, 107687612, 107704188; endothelial lipase: 107667539, 107686385.
Step 2: 1,2-Diacyl-sn-glycerol => 1-Acylglycerol. 1,2-Diacyl-sn-glycerol + H2O <=> 1-Acylglycerol + Fatty acid (R02687, EC 3.1.1.3). Catalysed by bile salt-stimulated lipase: 107662085, 107665230, 107665247; patatin-like phospholipase domain-containing protein 3: pnpla3, 107658728, 107679605; patatin-like phospholipase domain-containing protein 2: 107679605, 107665735, pnpla2; hepatic triacylglycerol lipase: 107670742, 107687612, 107704188; endothelial lipase: 107667539, 107686385.
Step 3: 1-Acylglycerol => Glycerol. 1-Acylglycerol + H2O <=> Glycerol + Fatty acid (R01351, EC 3.1.1.23). Catalysed by acylglycerol lipase: mgll (107669675), 107679569; abhydrolase domain-containing protein 16A: 107671189, abhd16a (107700175).

[Further reactions]
- Glycerol => sn-Glycerol 3-phosphate. ATP + Glycerol <=> ADP + sn-Glycerol 3-phosphate (R00847, EC 2.7.1.30). Catalysed by glycerol kinase: 107667651, 107700103.
- 1-Acylglycerol => 1-Acyl-sn-glycerol 3-phosphate. ATP + 1-Acylglycerol <=> ADP + 1-Acyl-sn-glycerol 3-phosphate (R02757, EC 2.7.1.94). Catalysed by acylglycerol kinase: 107672175, agk (107686316).
- 1-Acylglycerol => 1,2-Diacyl-sn-glycerol. Acyl-CoA + 1-Acylglycerol <=> CoA + 1,2-Diacyl-sn-glycerol (R03755, EC 2.3.1.22). Catalysed by 2-acylglycerol O-acyltransferase 2: mogat3a (107681651), 107686211, 107691703; DGAT1/2-independent enzyme synthesizing storage lipids: 107674304, 107679320.
- 1,2-Diacyl-sn-glycerol => Phosphatidate. ATP + 1,2-Diacyl-sn-glycerol <=> ADP + Phosphatidate (R02240, EC 2.7.1.107). Catalysed by diacylglycerol kinase (ATP): 107653341, 107656176, 107656386, 107658284, dgki (107658929), dgkh (107661317), 107663995, 107668950, dgke (107669537), dgkzb (107670214), 107670897, 107671885, 107672245, 107673269, 107677386, 107683423, 107689597, 107691954, 107701198, 107701752, 107703288, 107704693.
- Digalactosyl-diacylglycerol => 1,2-Diacyl-3-beta-D-galactosyl-sn-glycerol. Digalactosyl-diacylglycerol + H2O <=> 1,2-Diacyl-3-beta-D-galactosyl-sn-glycerol + D-Galactose (R04470, EC 3.2.1.22). Catalysed by alpha-galactosidase: gla (107680946).
- Triacylglycerol => Fatty acid + 1,2-Diacyl-sn-glycerol. Glycerol + Fatty acid <=> Triacylglycerol (R01350, EC 3.1.1.34). Catalysed by lipoprotein lipase: 107653621, 107665504, lpla (107665505), lplb (107687910), 107696683.
- 1-Acylglycerol => 1,2-Diacyl-sn-glycerol. 2,3-Dehydroacyl-CoA + 1-Acylglycerol <=> CoA + 1,2-Diacyl-sn-glycerol (R03756, EC 2.3.1.22). Catalysed by 2-acylglycerol O-acyltransferase 2: mogat3a, 107686211, 107691703; DGAT1/2-independent enzyme synthesizing storage lipids: 107674304, 107679320.
- Glycerone => Glycerone phosphate. ATP + Glycerone <=> ADP + Glycerone phosphate (R01011, EC 2.7.1.29). Catalysed by triose/dihydroxyacetone kinase / FAD-AMP lyase (cyclizing): tkfc (107675501).
- Glycerol <=> D-Glyceraldehyde. Glycerol + NAD+ <=> D-Glyceraldehyde + NADH + H+ (R01036, EC 1.1.1.21). Catalysed by aldehyde reductase: 107676933, 107690495.
- D-Glyceraldehyde <=> D-Glycerate. D-Glyceraldehyde + NAD+ + H2O <=> D-Glycerate + NADH + H+ (R01752, EC 1.2.1.3). Catalysed by aldehyde dehydrogenase (NAD+): 107657568, 107658477, 107661754, 107662045, aldh3a2a (107662794), 107693504, 107702922, 107704805; aldehyde dehydrogenase family 9 member A1: 107668102, aldh9a1b (107681718), 107695268; aldehyde dehydrogenase family 7 member A1: aldh7a1 (107657454).
- D-Glycerate => 2-Phospho-D-glycerate. D-Glycerate + ATP <=> 2-Phospho-D-glycerate + ADP (R08572, EC 2.7.1.165). Catalysed by glycerate 2-kinase: 107657765, glyctk (107667023).
- Glycerol <=> D-Glyceraldehyde. Glycerol + NADP+ <=> D-Glyceraldehyde + NADPH + H+ (R01041, EC 1.1.1.2, 1.1.1.21). Catalysed by alcohol dehydrogenase (NADP+): akr1a1a (107676648), 107684038, akr1a1b (107692407); aldehyde reductase: 107676933, 107690495.

[Modules complete in this genome]
- Acylglycerol degradation (M00098)
- Triacylglycerol biosynthesis (M00089)
